Biotin biosynthesis in Methanopyrus kandleri AV19

Genome GCF_000007185.1 (Euryarchaeota); 2 of 8 orthologous groups present.

- UbiE, Ubiquinone/menaquinone biosynthesis C-methylase UbiE/MenG (COG2226): MK_RS08980 (WP_011020052.1, 207 aa)
- BioB, Biotin synthase (COG0502; EC 2.8.1.6): MK_RS00085 (WP_011018388.1, 356 aa)
Not found in this genome: CypX (COG2124), BioW (COG1424), BioF (COG0156), BioA (COG0161), BioD (COG0132), BirA2 (COG0340)
